One subsystem of AGORA2 Acinetobacter nosocomialis WC 487, a genome-scale metabolic model of Acinetobacter nosocomialis WC 487, version 2.01: 11 reactions and 23 genes.

- 2 Acetyl-CoA <-> Acetoacetyl-CoA + CoA in the cytosol. Acetyl Coenzyme A C-Acetyltransferase (EC 2.3.1.9), encoded by (Acinetobacter_nosocomialis_WC_487__.RAST.CDS.746 or Acinetobacter_nosocomialis_WC_487__.RAST.CDS.2889 or Acinetobacter_nosocomialis_WC_487__.RAST.CDS.451 or Acinetobacter_nosocomialis_WC_487__.RAST.CDS.246 or Acinetobacter_nosocomialis_WC_487__.RAST.CDS.3072 or Acinetobacter_nosocomialis_WC_487__.RAST.CDS.3063) or (Acinetobacter_nosocomialis_WC_487__.RAST.CDS.451 or Acinetobacter_nosocomialis_WC_487__.RAST.CDS.165 or Acinetobacter_nosocomialis_WC_487__.RAST.CDS.3063 or Acinetobacter_nosocomialis_WC_487__.RAST.CDS.746 or Acinetobacter_nosocomialis_WC_487__.RAST.CDS.2889 or Acinetobacter_nosocomialis_WC_487__.RAST.CDS.3072 or Acinetobacter_nosocomialis_WC_487__.RAST.CDS.753 or Acinetobacter_nosocomialis_WC_487__.RAST.CDS.246 or Acinetobacter_nosocomialis_WC_487__.RAST.CDS.1969 or Acinetobacter_nosocomialis_WC_487__.RAST.CDS.791). Rhea 21039; KEGG R00238; MetaNetX MNXR95194.
- chorismate + L-glutamine -> anthranilate + L-glutamate + H+ + Pyruvate in the cytosol. anthranilate synthase (EC 4.1.3.27), encoded by 903917.3.3814_1.peg or 903917.3.409_2.peg. MetaNetX MNXR32743.
- anthranilate + 5-Phospho-alpha-D-ribose 1-diphosphate -> Diphosphate + N-(5-Phospho-D-ribosyl)anthranilate in the cytosol. anthranilate phosphoribosyltransferase (EC 2.4.2.18), encoded by 903917.3.412_5.peg. MetaNetX MNXR68365.
- N-(5-Phospho-D-ribosyl)anthranilate <-> 1-(2-Carboxyphenylamino)-1-deoxy-D-ribulose 5-phosphate in the cytosol. phosphoribosylanthranilate isomerase (EC 5.3.1.24), encoded by 903917.3.2986_6.peg. MetaNetX MNXR4422.
- 1-(2-Carboxyphenylamino)-1-deoxy-D-ribulose 5-phosphate + H+ -> C-(3-Indolyl)-glycerol 3-phosphate + CO2 + H2O in the cytosol. indole-3-glycerol-phosphate synthase (EC 4.1.1.48), encoded by 903917.3.413_9.peg. MetaNetX MNXR3091.
- C-(3-Indolyl)-glycerol 3-phosphate + L-serine -> Glyceraldehyde 3-phosphate + H2O + L-tryptophan in the cytosol. tryptophan synthase (indoleglycerol phosphate) (EC 4.2.1.20), encoded by 903917.3.2979_10.peg or 903917.3.2985_11.peg. MetaNetX MNXR7565.
- C-(3-Indolyl)-glycerol 3-phosphate <-> Glyceraldehyde 3-phosphate + Indole in the cytosol. (1S,2R)-1-C-(indol-3-yl)glycerol 3-phosphate (EC 4.2.1.20), encoded by Acinetobacter_nosocomialis_WC_487__.RAST.CDS.3088 and Acinetobacter_nosocomialis_WC_487__.RAST.CDS.3094. MetaNetX MNXR9546.
- Indole + L-serine -> H2O + L-tryptophan in the cytosol. tryptophan synthase (indole) (EC 4.2.1.122, 4.2.1.20), encoded by Acinetobacter_nosocomialis_WC_487__.RAST.CDS.3094 and Acinetobacter_nosocomialis_WC_487__.RAST.CDS.3088.
- chorismate + Ammonium -> anthranilate + H2O + H+ + Pyruvate in the cytosol. anthranilate synthase 2 (EC 4.1.3.27), encoded by Acinetobacter_nosocomialis_WC_487__.RAST.CDS.3947 and Acinetobacter_nosocomialis_WC_487__.RAST.CDS.431. MetaNetX MNXR81688.
- N-formyl-L-kynurenine + H2O -> L-kynurenine + Formate + H+ in the cytosol. N-Formyl-L-Kynurenine Amidohydrolase (EC 3.5.1.9), encoded by Acinetobacter_nosocomialis_WC_487__.RAST.CDS.1347. Rhea 13012; KEGG R01959; MetaNetX MNXR99596.
- H2O + 3-hydroxy-L-kynurenine -> 3-hydroxyanthranilate + L-alanine in the cytosol. 3-Hydroxy-L-Kynurenine Hydrolase (EC 3.7.1.3), encoded by Acinetobacter_nosocomialis_WC_487__.RAST.CDS.1349. Rhea 25146; KEGG R02668; MetaNetX MNXR100656.

Subsystem: Tryptophan metabolism